Pathway: Carbon fixation pathways in prokaryotes - Komagataeibacter nataicola
KEGG pathway kna00720
Organism: Komagataeibacter nataicola (Prokaryotes > Bacteria > Alphaproteobacteria > Komagataeibacter)
The steps and any description are KEGG's general ones. This genome's genes are matched to them by orthology.
Class: Metabolism > Energy metabolism

[Reactions]
  Acetyl-CoA => Malonyl-CoA. ATP + Acetyl-CoA + HCO3- <=> ADP + Orthophosphate + Malonyl-CoA (R00742, EC 6.4.1.2). Catalysed by acetyl-CoA carboxylase, biotin carboxylase subunit: B0W47_16315, B0W47_14260, B0W47_09665; acetyl-CoA carboxylase carboxyl transferase subunit alpha: B0W47_12875; acetyl-CoA carboxylase carboxyl transferase subunit beta: B0W47_09380; acetyl-CoA carboxylase biotin carboxyl carrier protein: B0W47_16310, B0W47_16320, B0W47_14255, B0W47_14265, B0W47_09670.
  Succinate <=> Fumarate. Quinone + Succinate <=> Hydroquinone + Fumarate (R02164, EC 1.3.5.1). Catalysed by succinate dehydrogenase flavoprotein subunit: B0W47_09905; succinate dehydrogenase iron-sulfur subunit: B0W47_09900; succinate dehydrogenase cytochrome b subunit: B0W47_09915; succinate dehydrogenase membrane anchor subunit: B0W47_09910.
  Fumarate <=> (S)-Malate. (S)-Malate <=> Fumarate + H2O (R01082, EC 4.2.1.2). Catalysed by fumarate hydratase, class I: B0W47_08290; fumarate hydratase, class II: B0W47_10425.
  Pyruvate => Phosphoenolpyruvate. ATP + Pyruvate + Orthophosphate <=> AMP + Phosphoenolpyruvate + Diphosphate (R00206, EC 2.7.9.1). Catalysed by pyruvate, orthophosphate dikinase: B0W47_06260.
  Phosphoenolpyruvate => Oxaloacetate. Orthophosphate + Oxaloacetate <=> H2O + Phosphoenolpyruvate + CO2 (R00345, EC 4.1.1.31). Catalysed by phosphoenolpyruvate carboxylase: B0W47_04195.
  Succinate => Succinyl-CoA. ATP + Succinate + CoA <=> ADP + Orthophosphate + Succinyl-CoA (R00405, EC 6.2.1.5). Catalysed by succinyl-CoA synthetase alpha subunit: B0W47_14810; succinyl-CoA synthetase beta subunit: B0W47_14815.
  Isocitrate => cis-Aconitate. Isocitrate <=> cis-Aconitate + H2O (R01900, EC 4.2.1.3). Catalysed by aconitate hydratase: B0W47_09710.
  cis-Aconitate => Citrate. Citrate <=> cis-Aconitate + H2O (R01325, EC 4.2.1.3). Catalysed by aconitate hydratase: B0W47_09710.
  10-Formyltetrahydrofolate => 5,10-Methenyltetrahydrofolate. 5,10-Methenyltetrahydrofolate + H2O <=> 10-Formyltetrahydrofolate + H+ (R01655, EC 3.5.4.9). Catalysed by methylenetetrahydrofolate dehydrogenase (NADP+) / methenyltetrahydrofolate cyclohydrolase: B0W47_09525, B0W47_16090.
  5,10-Methenyltetrahydrofolate => 5,10-Methylenetetrahydrofolate. 5,10-Methylenetetrahydrofolate + NADP+ <=> 5,10-Methenyltetrahydrofolate + NADPH (R01220, EC 1.5.1.5). Catalysed by methylenetetrahydrofolate dehydrogenase (NADP+) / methenyltetrahydrofolate cyclohydrolase: B0W47_09525, B0W47_16090.
  5,10-Methylenetetrahydrofolate => 5-Methyltetrahydrofolate. 5-Methyltetrahydrofolate + NAD+ <=> 5,10-Methylenetetrahydrofolate + NADH + H+ (R07168, EC 1.5.1.54). Catalysed by methylenetetrahydrofolate reductase (NADH): B0W47_15175.
  Acetyl phosphate <=> Acetate. ATP + Acetate <=> ADP + Acetyl phosphate (R00315, EC 2.7.2.1). Catalysed by acetate kinase: B0W47_08860.
  Acetate => Acetyl-CoA. ATP + Acetate + CoA <=> AMP + Diphosphate + Acetyl-CoA (R00235, EC 6.2.1.1). Catalysed by acetyl-CoA synthetase: B0W47_06505.
